Glycolysis in Pseudaminobacter soli (ex Li et al. 2025)

Class: Carbohydrate degradation. Proteins placed by automatic annotation (unreviewed entries).

Sub-pathway: D-glyceraldehyde 3-phosphate and glycerone phosphate from D-glucose
Step 2 of 4: glucose-6-phosphate isomerase (EC 5.3.1.9). Genes: pgi (C7I85_13785, A0A2P7SCP2)
  alpha-D-glucose 6-phosphate = beta-D-fructose 6-phosphate [RHEA:11816]
Step 3 of 4: diphosphate--fructose-6-phosphate 1-phosphotransferase (EC 2.7.1.90). Genes: pfp (C7I85_26855, A0A2P7RXS5)
  beta-D-fructose 6-phosphate + diphosphate = beta-D-fructose 1,6-bisphosphate + phosphate + H(+) [RHEA:13613]
Step 4 of 4: fructose-bisphosphate aldolase (EC 4.1.2.13). Genes: C7I85_20200 (A0A2P7S6T7), C7I85_17035 (A0A2P7S9Z7)
  beta-D-fructose 1,6-bisphosphate = D-glyceraldehyde 3-phosphate + dihydroxyacetone phosphate [RHEA:14729]

Sub-pathway: D-glyceraldehyde 3-phosphate from glycerone phosphate
Step 1 of 1: triose-phosphate isomerase (EC 5.3.1.1). Genes: tpiA (C7I85_16150, A0A2P7SC18)
  D-glyceraldehyde 3-phosphate = dihydroxyacetone phosphate [RHEA:18585]

Sub-pathway: pyruvate from D-glyceraldehyde 3-phosphate
Step 2 of 5: phosphoglycerate kinase (EC 2.7.2.3). Genes: pgk (C7I85_17030, A0A2P7SAG6)
  (2R)-3-phosphoglycerate + ATP = (2R)-3-phospho-glyceroyl phosphate + ADP [RHEA:14801]
Step 3 of 5: phosphoglycerate mutase (2,3-diphosphoglycerate-dependent) (EC 5.4.2.11); phosphoglycerate mutase (2,3-diphosphoglycerate-independent) (EC 5.4.2.12). Genes: gpmA (C7I85_21585, A0A2P7S671)
  (2R)-2-phosphoglycerate = (2R)-3-phosphoglycerate [RHEA:15901]
Step 4 of 5: phosphopyruvate hydratase (EC 4.2.1.11). Genes: eno (C7I85_16400, A0A2P7SBN8)
  (2R)-2-phosphoglycerate = phosphoenolpyruvate + H2O [RHEA:10164]
Step 5 of 5: pyruvate kinase (EC 2.7.1.40). Genes: pyk (C7I85_16885, A0A2P7SA01)
  pyruvate + ATP = phosphoenolpyruvate + ADP + H(+) [RHEA:18157]
